Organism: Sterrhoptilus dennistouni. Proteins placed by automatic annotation (unreviewed entries).

Sub-pathway: dUMP from dCTP (dUTP route)
Step 2 of 2: dUTP diphosphatase (EC 3.6.1.23). Genes: Dut (STEDEN_R02863, A0A7K9RCZ6)
  dUTP + H2O = dUMP + diphosphate + H(+) [RHEA:10248]

Pathway: dUMP biosynthesis (pyrimidine metabolism) in Sterrhoptilus dennistouni.
